Organism: Amycolatopsis rhizosphaerae. Proteins placed by automatic annotation (unreviewed entries).

Sub-pathway: pyridoxal 5'-phosphate from pyridoxine 5'-phosphate
Step 1 of 1: pyridoxal 5'-phosphate synthase (EC 1.4.3.5). Genes: pdxH (FNH05_06725, A0A558D9Y2)
  pyridoxine 5'-phosphate + O2 = pyridoxal 5'-phosphate + H2O2 [RHEA:15149]
  pyridoxamine 5'-phosphate + O2 + H2O = pyridoxal 5'-phosphate + H2O2 + NH4(+) [RHEA:15817]

Pathway: pyridoxal 5'-phosphate salvage (cofactor metabolism) in Amycolatopsis rhizosphaerae.
